AGORA2 Parabacteroides distasonis ERR1022415: Lysine metabolism
Organism: Parabacteroides distasonis ERR1022415
7 reactions and 4 genes.
Reactions are grouped by the subsystem they have in other AGORA2 strains.

1. L,L-diaminopimelate aminotransferase (26DAPLLAT), EC 2.6.1.83
   LL-2,6-Diaminoheptanedioate + 2-Oxoglutarate ⇌ L-glutamate + Water + proton + 2,3,4,5-Tetrahydrodipicolinate  (cytoplasm)
   Genes: ERR1022415.contigs.RAST.CDS.1657

2. Dihydrodipicolinate reductase (NADPH), reversible (DHDPRyr), EC 1.3.1.26
   2,3-Dihydrodipicolinate + proton + Nicotinamide adenine dinucleotide phosphate - reduced ⇌ Nicotinamide adenine dinucleotide phosphate + 2,3,4,5-Tetrahydrodipicolinate  (cytoplasm)

3. diaminopimelate epimerase (DAPE), EC 5.1.1.7
   LL-2,6-Diaminoheptanedioate ⇌ meso-2,6-Diaminoheptanedioate  (cytoplasm)
   Genes: ERR1022415.contigs.RAST.CDS.1656

4. diaminopimelate decarboxylase (DAPDC), EC 4.1.1.20
   meso-2,6-Diaminoheptanedioate + proton → Carbon dioxide + L-lysine  (cytoplasm)
   Genes: ERR1022415.contigs.RAST.CDS.930

5. Lysine 2,3-aminomutase (EC 5.4.3.2) (LYSAM)
   L-lysine ⇌ (3S)-3,6-Diaminohexanoate  (cytoplasm)
   Genes: ERR1022415.contigs.RAST.CDS.1875

6. dihydrodipicolinate synthase (DHDPS), EC 4.3.3.7
   L-Aspartate 4-semialdehyde + Pyruvate → 2,3-Dihydrodipicolinate + 2 Water + proton  (cytoplasm)

7. L-2-Amino-6-oxopimelate conversion to 2,3,4,5-Tetrahydrodipicolinate (spontaneous) (L2A6ODs)
   L-2-Amino-6-oxopimelate → Water + proton + 2,3,4,5-Tetrahydrodipicolinate  (cytoplasm)

Genes: ERR1022415.contigs.RAST.CDS.1657, ERR1022415.contigs.RAST.CDS.930, ERR1022415.contigs.RAST.CDS.1656, ERR1022415.contigs.RAST.CDS.1875